Exchange and demand reactions in unclassified Oscillibacter (metagenomic species pangenome msp_0766)
Subsystem of Gut microbiome atlas model msp_0766, a genome-scale metabolic model of unclassified Oscillibacter (metagenomic species pangenome msp_0766). It holds 126 reactions.

Boundary reactions, boundary, both ways: Cl-; Cu2+; Mg; Ca2+; H2O; H2; Fe2+; fe3; L-Alanine; L-Arginine; L-Asparagine; L-Aspartate; L-Cysteine; L-Glutamate; L-Glutamine; L-Histidine; L-Isoleucine; L-Leucine; L-Lysine; L-Methionine; L-Phenylalanine; L-Threonine; L-Tryptophan; L-Tyrosine; L-Valine; Glycine; L-Proline; Mn2+; Co2+; Folate; H+; Zn2+; L-Serine.
Boundary reactions, boundary, closed by default: Sulfate; NH3; Nitrite; O2; H2S; Amylotriose; BIOT; Cytidine; D-Alanine; Deoxyguanosine; Deoxyinosine; Deoxyuridine; D-Serine; Glycerol; GSH; Guanine; Homocysteine; L-Inositol; Ornithine; PPi; XAN; (R)-3-Hydroxybutanoate; 5'-Deoxyadenosine; Citrate; Cys-Gly; Glycolaldehyde; Maltohexaose; Methanol; N-Acetyl-D-glucosamine; PM; Putrescine; Sorbitol; Spermidine; Taurine; Thiamin; Oxidized glutathione; Adenine; Nicotinamide; D-Glutamate; Nitrate; N-Acetyl-D-mannosamine; Siroheme; Menaquinone 7; 2-Demethylmenaquinone 8; Menaquinone 8; Ubiquinone-8; Nicotinamide ribonucleotide; 1,2-Diacyl-sn-glycerol dioctadecanoyl; Arabinan; Amylose; Melitose; H2O2; Sulfite.
Boundary reactions, boundary, leaves the system: Biomass; D-Lactate; Ethanol; Formate; L-Lactate; Propionate; CO2; Acetate; Succinate; (S,S)-2,3-Butanediol; BDOH; Acetaldehyde; Acetoacetate; Formaldehyde; Fumarate; Isovaleric acid.
Boundary reactions, boundary, enters the system: Phosphate; D-Glucose; Adenosine; AMP; Deoxyadenosine; Deoxycytidine; D-Ribose; Heme; HYXN; Inosine; L-Arabinose; Maltose; Niacin; Pyridoxal; Riboflavin; Sucrose; Uracil; Uridine; PAN; D-Fructose; D-Mannose; beta D-Galactose; Starch; Melibiose.